One subsystem of EMBL GEMs Desulfuromusa kysingii DSM 7343, a genome-scale metabolic model of Desulfuromusa kysingii DSM 7343: 3 reactions and 5 genes.
The model file names no subsystems; reactions are grouped by the subsystem or pathway that their identifiers have in BiGG, VMH, KEGG or MetaCyc, so a group may be only a fragment of its pathway.

reaction | equation | compartment | EC | gene rule | PMID
Acyl-CoA dehydrogenase (butanoyl-CoA) | Crotonoyl-CoA + H+ + NADH => Butanoyl-CoA + NAD+ | cytosol | 1.3.99.2 | WP_092348665.1 or WP_092348926.1 or WP_092350129.1 | -
Acyl-CoA dehydrogenase (hexanoyl-CoA) | H+ + Trans-Hex-2-enoyl-CoA + NADH => Hexanoyl-CoA (n-C6:0CoA) + NAD+ | cytosol | 1.3.1.44 | WP_092348665.1 or WP_092348926.1 or WP_092350467.1 | -
Fatty acid  CoA ligase  tetradecanoate | ATP + CoA + Tetradecanoate (n-C14:0) => AMP + Diphosphate + Tetradecanoyl-CoA (n-C14:0CoA) | cytosol | - | WP_092350366.1 | -

Genes: WP_092348665.1, WP_092348926.1, WP_092350129.1, WP_092350467.1, WP_092350366.1

Subsystem: Fatty Acid Degradation